# Mismatch repair - Phaeobacter piscinae
KEGG pathway ppic03430
Organism: Phaeobacter piscinae (Prokaryotes > Bacteria > Alphaproteobacteria > Phaeobacter)
Projected from a reference pathway through KEGG orthologs, so not all of it need apply to this organism.
Class: Genetic Information Processing > Replication and repair

Genes
  mutS (PhaeoP14_03309): DNA mismatch repair protein MutS [K03555]
  mutL (PhaeoP14_03074): DNA mismatch repair protein MutL [K03572]
  PhaeoP14_00865: Superfamily I DNA and RNA helicase [K03657; EC 5.6.2.4]
  xseA (PhaeoP14_02146): exodeoxyribonuclease 7 large subunit [K03601; EC 3.1.11.6]
  xseB (PhaeoP14_03222): exodeoxyribonuclease VII, small subunit [K03602; EC 3.1.11.6]
  recJ (PhaeoP14_00784): single-stranded-DNA-specific exonuclease RecJ [K07462; EC 3.1.-.-]
  ssb (PhaeoP14_01315): single-stranded DNA-binding protein Ssb [K03111]
  dnaE2 (PhaeoP14_02571): DNA polymerase III subunit alpha [K02337; EC 2.7.7.7]
  dnaN (PhaeoP14_00002): DNA polymerase III subunit beta [K02338; EC 2.7.7.7]
  dnaX (PhaeoP14_02798): DNA polymerase III subunit tau [K02343; EC 2.7.7.7]
  PhaeoP14_03139: DNA polymerase 3-like protein [K02340; EC 2.7.7.7]
  PhaeoP14_00721: DNA polymerase III, gamma/tau subunit [K02341; EC 2.7.7.7]
  PhaeoP14_00608: DNA polymerase III, epsilon subunit [K02342; EC 2.7.7.7]
  dnaQ (PhaeoP14_03326): DNA polymerase III subunit epsilon [K02342; EC 2.7.7.7]
  PhaeoP14_01789: DNA polymerase III, chi subunit [K02339; EC 2.7.7.7]
  ligA (PhaeoP14_01340): DNA ligase LigA [K01972; EC 6.5.1.2]
